Pathway: Oxidative phosphorylation - Brucella ceti TE28753-12
KEGG pathway bcee00190
Organism: Brucella ceti TE28753-12 (Prokaryotes > Bacteria > Alphaproteobacteria > Brucella)
Genes are placed on KEGG's reference pathway by orthology. The organism may not use every step.
Only part of this genome's gene assignments is listed here.
Class: Metabolism > Energy metabolism

Reactions
- Succinate + Quinone => Fumarate + Hydroquinone. Quinone + Succinate <=> Hydroquinone + Fumarate (R02164, EC 1.3.5.1). Catalysed by succinate dehydrogenase flavoprotein subunit: sdhA (V568_100166); succinate dehydrogenase membrane anchor subunit: V568_100165.
- Ubiquinone + NADH + H+ => Ubiquinol + NAD+. Ubiquinone + NADH + H+ + 4 H+ <=> Ubiquinol + NAD+ + 4 H+ (R11945, EC 7.1.1.2). Catalysed by NADH-quinone oxidoreductase subunit A: V568_101316; NADH-quinone oxidoreductase subunit B: V568_101315; NADH-quinone oxidoreductase subunit C: V568_101314; NADH-quinone oxidoreductase subunit D: V568_101313; NADH-quinone oxidoreductase subunit E: V568_101312; NADH-quinone oxidoreductase subunit F: V568_101311; NADH-quinone oxidoreductase subunit G: V568_101310; NADH-quinone oxidoreductase subunit I: V568_101307; NADH-quinone oxidoreductase subunit J: V568_101306; NADH-quinone oxidoreductase subunit K: nuoK (V568_101305); NADH-quinone oxidoreductase subunit L: V568_101304; NADH-quinone oxidoreductase subunit M: V568_101303; NADH-quinone oxidoreductase subunit N: V568_101302.

Other genes on the map
- V568_101775: cbb3-type cytochrome c oxidase subunit I [K00404; EC 7.1.1.9]
- ccoO (V568_101776): cytochrome c oxidase cbb3-type subunit II [K00405]
- V568_101777: CBB3-type cytochrome oxidase component [K00407]
- V568_100523: ubiquinol-cytochrome C reductase IRON-sulfur subunit [K00411; EC 7.1.1.8]
- V568_200846: ybgT protein [K00424; EC 7.1.1.7]
- V568_200849: hypothetical protein [K00425; EC 7.1.1.7]
- V568_200847: hypothetical protein [K00426; EC 7.1.1.7]
- V568_100077: inorganic pyrophosphatase [K01507; EC 3.6.1.1]
- V568_100270: ATP synthase F1 sector subunit beta [K02112; EC 7.1.2.2, 7.2.2.1]
- atpC (V568_100271): F-type H+-transporting ATPase subunit epsilon [K02114]
- cyoE (V568_101672): protoheme IX farnesyltransferase [K02257; EC 2.5.1.141]
- V568_101336: putative cytochrome c oxidase assembly protein [K02259; EC 1.17.99.9]
- V568_101673: cytochrome c oxidase subunit I [K02274; EC 7.1.1.9]
- V568_101676: cytochrome c oxidase subunit II [K02275; EC 7.1.1.9]
- V568_101669: cytochrome c oxidase polypeptide III [K02276; EC 7.1.1.9]
- V568_102167: cytochrome O ubiquinol oxidase subunit II [K02297; EC 7.1.1.3]
- cyoB (V568_102166): cytochrome o ubiquinol oxidase subunit I [K02298; EC 7.1.1.3]
- V568_200880: NADH dehydrogenase [K03885; EC 1.6.5.9]
- V568_102170: cytochrome c, membrane-bound [K08738]
- V568_201203: Cytochrome c heme-binding site [K08738]

Modules complete in this genome
- Cytochrome c oxidase, cbb3-type (M00156)
- Cytochrome bd ubiquinol oxidase (M00153)
- Cytochrome bc1 complex respiratory unit (M00151)
- Cytochrome c oxidase, prokaryotes (M00155)
